Pyridoxal phosphate biosynthesis in Thermobifida fusca UPMC 901

Genome GCF_015034585.1 (Actinomycetota); 4 of 8 orthologous groups present.

- dxs, Deoxyxylulose-5-phosphate synthase (COG1154; EC 2.2.1.7): IM867_RS13920 (WP_011292341.1, 637 aa)
  D-glyceraldehyde 3-phosphate + pyruvate + H(+) = 1-deoxy-D-xylulose 5-phosphate + CO2
- pdxH, Pyridoxine/pyridoxamine 5'-phosphate oxidase (COG0259; EC 1.4.3.5): IM867_RS05520 (WP_011290695.1, 221 aa)
  (1) pyridoxamine 5'-phosphate + O2 + H2O = pyridoxal 5'-phosphate + H2O2 + NH4(+). (2) pyridoxine 5'-phosphate + O2 = pyridoxal 5'-phosphate + H2O2
- SNZ1, Pyridoxal 5'-phosphate synthase subunit PdxS (COG0214; EC 4.3.3.6): IM867_RS14835 (WP_038043943.1, 303 aa)
  aldehydo-D-ribose 5-phosphate + D-glyceraldehyde 3-phosphate + L-glutamine = pyridoxal 5'-phosphate + L-glutamate + phosphate + 3 H2O + H(+)
- SNZ2, Pyridoxal 5'-phosphate synthase subunit PdxT (glutamine amidotransferase) (COG0311; EC 4.3.3.6): IM867_RS14830 (WP_011292520.1, 201 aa)
  aldehydo-D-ribose 5-phosphate + D-glyceraldehyde 3-phosphate + L-glutamine = pyridoxal 5'-phosphate + L-glutamate + phosphate + 3 H2O + H(+)
Not found in this genome: PdxB (COG1052), pdxA (COG1995), pdxJ (COG0854), pdxK (COG2240)
